Organism: Castanea mollissima
Source: PlantRegMap

Genes with the motif in their promoter (1176):
augustus_masked-scaffold00081-abinit-gene-1.2, augustus_masked-scaffold00082-abinit-gene-1.6, augustus_masked-scaffold00132-abinit-gene-0.12, augustus_masked-scaffold00193-abinit-gene-0.1, augustus_masked-scaffold00216-abinit-gene-1.14, augustus_masked-scaffold00319-abinit-gene-0.3, augustus_masked-scaffold00332-abinit-gene-0.6, augustus_masked-scaffold00424-abinit-gene-0.16, augustus_masked-scaffold00491-abinit-gene-0.10, augustus_masked-scaffold00497-abinit-gene-0.11, augustus_masked-scaffold00504-abinit-gene-1.5, augustus_masked-scaffold00639-abinit-gene-0.12, augustus_masked-scaffold00714-abinit-gene-0.0, augustus_masked-scaffold00761-abinit-gene-0.6, augustus_masked-scaffold00780-abinit-gene-0.8, augustus_masked-scaffold00836-abinit-gene-0.9, augustus_masked-scaffold00844-abinit-gene-0.2, augustus_masked-scaffold00866-abinit-gene-0.11, augustus_masked-scaffold00939-abinit-gene-0.8, augustus_masked-scaffold01247-abinit-gene-0.14, augustus_masked-scaffold01326-abinit-gene-0.0, augustus_masked-scaffold01326-abinit-gene-0.7, augustus_masked-scaffold01337-abinit-gene-0.13, augustus_masked-scaffold01369-abinit-gene-0.4, augustus_masked-scaffold01494-abinit-gene-0.11,
augustus_masked-scaffold01764-abinit-gene-0.5, augustus_masked-scaffold01874-abinit-gene-0.9, augustus_masked-scaffold01904-abinit-gene-0.6, augustus_masked-scaffold02246-abinit-gene-0.6, augustus_masked-scaffold02278-abinit-gene-0.9, augustus_masked-scaffold02357-abinit-gene-0.10, augustus_masked-scaffold02812-abinit-gene-0.8, augustus_masked-scaffold02830-abinit-gene-0.1, augustus_masked-scaffold02941-abinit-gene-0.7, augustus_masked-scaffold03260-abinit-gene-0.6, augustus_masked-scaffold03401-abinit-gene-0.8, augustus_masked-scaffold03610-abinit-gene-0.4, augustus_masked-scaffold03688-abinit-gene-0.4, augustus_masked-scaffold03747-abinit-gene-0.2, augustus_masked-scaffold03794-abinit-gene-0.0, augustus_masked-scaffold03814-abinit-gene-0.5, augustus_masked-scaffold04106-abinit-gene-0.4, augustus_masked-scaffold04346-abinit-gene-0.8, augustus_masked-scaffold04428-abinit-gene-0.5, augustus_masked-scaffold04636-abinit-gene-0.6, augustus_masked-scaffold04687-abinit-gene-0.7, augustus_masked-scaffold05576-abinit-gene-0.3, augustus_masked-scaffold05623-abinit-gene-0.0, augustus_masked-scaffold05669-abinit-gene-0.0, augustus_masked-scaffold05697-abinit-gene-0.1,
augustus_masked-scaffold06017-abinit-gene-0.5, augustus_masked-scaffold06099-abinit-gene-0.4, augustus_masked-scaffold06224-abinit-gene-0.1, augustus_masked-scaffold06477-abinit-gene-0.5, augustus_masked-scaffold06989-abinit-gene-0.0, augustus_masked-scaffold07433-abinit-gene-0.0, augustus_masked-scaffold07730-abinit-gene-0.1, augustus_masked-scaffold07749-abinit-gene-0.2, augustus_masked-scaffold07927-abinit-gene-0.0, augustus_masked-scaffold08160-abinit-gene-0.3, augustus_masked-scaffold08192-abinit-gene-0.3, augustus_masked-scaffold08436-abinit-gene-0.0, augustus_masked-scaffold08455-abinit-gene-0.0, augustus_masked-scaffold09151-abinit-gene-0.4, augustus_masked-scaffold09191-abinit-gene-0.4, augustus_masked-scaffold09815-abinit-gene-0.3, augustus_masked-scaffold09890-abinit-gene-0.1, augustus_masked-scaffold10134-abinit-gene-0.2, augustus_masked-scaffold10359-abinit-gene-0.2, augustus_masked-scaffold10618-abinit-gene-0.0, augustus_masked-scaffold10933-abinit-gene-0.2, augustus_masked-scaffold10943-abinit-gene-0.0, augustus_masked-scaffold11349-abinit-gene-0.5, augustus_masked-scaffold11603-abinit-gene-0.2, augustus_masked-scaffold12808-abinit-gene-0.2,
augustus_masked-scaffold12946-abinit-gene-0.0, augustus_masked-scaffold14712-abinit-gene-0.0, augustus_masked-scaffold14824-abinit-gene-0.1, augustus_masked-scaffold15016-abinit-gene-0.1, augustus_masked-scaffold16062-abinit-gene-0.0, augustus_masked-scaffold17811-abinit-gene-0.0, augustus_masked-scaffold19580-abinit-gene-0.0, augustus_masked-scaffold20057-abinit-gene-0.1, augustus_masked-scaffold20071-abinit-gene-0.1, augustus_masked-scaffold20349-abinit-gene-0.0, augustus_masked-scaffold22090-abinit-gene-0.1, augustus_masked-scaffold22926-abinit-gene-0.2, augustus_masked-scaffold23485-abinit-gene-0.0, augustus_masked-scaffold23919-abinit-gene-0.0, augustus_masked-scaffold26907-abinit-gene-0.0, augustus_masked-scaffold29983-abinit-gene-0.0, augustus_masked-scaffold30808-abinit-gene-0.0, augustus_masked-scaffold32577-abinit-gene-0.1, augustus_masked-scaffold37034-abinit-gene-0.0, augustus_masked-scaffold37709-abinit-gene-0.0, g10010, g10059, g10126, g10132, g10197,
g10276, g10390, g10414, g10644, g10810, g10900, g11131, g11419, g11469, g11651, g11719, g11780, g11782, g11808, g11821, g11906, g11935, g11936, g12178, g12211, g12253, g12257, g12471, g12472, g12511,
g12779, g12843, g1288, g12936, g13030, g13156, g13216, g1338, g13606, g13700, g13745, g13772, g13861, g13935, g14005, g14042, g14044, g14134, g14245, g143, g14321, g14377, g14404, g14405, g14436,
g14630, g14656, g1475, g14950, g15037, g15038, g15271, g15308, g15449, g1547, g15479, g15535, g15547, g15561, g15608, g15615, g15644, g15681, g15712, g15731, g158, g15800, g1586, g15921, g16026,
g16038, g16122, g16306, g16408, g16563, g16595, g16616, g16623, g16627, g16732, g16791, g17020, g17022, g17024, g17111, g17125, g1717, g17198, g17260, g17335, g17429, g17645, g17663, g1778, g17960,
g18066, g18081, g18100, g18160, g18257, g184, g18447, g1850, g18640, g18886, g18975, g18977, g18981, g18995, g19056, g19081, g19190, g19213, g19265, g19338, g1939, g19397, g19436, g19521, g1956,
g19605, g19904, g1996, g20005, g20021, g20050, g20251, g2026, g20394, g20396, g20611, g20690, g20865, g20926, g20932, g20957, g20985, g21026, g21041, g21050, g21247, g21248, g2125, g21351, g21539,
g21707, g2178, g21794, g21830, g21848, g21854, g21934, g21987, g22046, g22237, g22373, g22449, g22493, g2251, g22525, g2258, g22602, g2273, g22754, g22762, g22846, g23313, g2335, g23361, g23379,
g23563, g23616, g2366, g23662, g23663, g23761, g2380, g23843, g23855, g23856, g23886, g2415, g24228, g2430, g24540, g24745, g24792, g24942, g24963, g25092, g25199, g25404, g25542, g25558, g25688,
g25780, g25796, g2580, g25853, g25984, g2603, g26035, g26054, g26090, g26125, g2614, g26154, g26258, g26416, g26490, g26550, g26611, g26641, g26728, g26854, g26915, g2697, g26991, g27013, g27036,
g27157, g27209, g27310, g2739, g27399, g2747, g27538, g2759, g27598, g27621, g27651, g27878, g27920, g28005, g28232, g28272, g28296, g28374, g28479, g28565, g28607, g2865, g28671, g28676, g28728,
g2880, g28816, g28843, g28917, g2898, g28986, g29021, g29023, g29124, g29275, g29478, g2948, g29602, g29867, g30002, g30037, g30212, g30451, g30459, g30507, g30515, g30550, g3056, g30639, g30652,
g30654, g30830, g30832, g30873, g3093, g31045, g31122, g31237, g3124, g3133, g31593, g31651, g3174, g31888, g3191, g31972, g31973, g32045, g32154, g32159, g32182, g32249, g32258, g32347, g32398,
g32445, g32518, g32618, g32690, g32727, g32769, g32804, g32837, g33082, g33203, g33367, g33431, g33568, g33569, g3359, g33639, g33771, g33916, g33951, g34040, g34046, g34085, g3442, g34445, g34523,
g34591, g3460, g34761, g34762, g34832, g35218, g35221, g35253, g3527, g35345, g35346, g35592, g35595, g35671, g35839, g35847, g35902, g35999, g36227, g36331, g36335, g36357, g36383, g36511, g36601,
g36617, g36676, g36677, g36713, g3693, g37119, g3719, g37300, g37351, g37472, g37581, g37624, g37666, g3776, g37875, g37933, g3802, g38020, g38161, g38183, g38219, g38222, g38316, g38319, g38521,
g38608, g38619, g38735, g38845, g38851, g38866, g38884, g38972, g3904, g39180, g39239, g39317, g39342, g39362, g39580, g39688, g39791, g39824, g40174, g40183, g40248, g40271, g40284, g40331, g40457,
g40504, g40540, g40543, g40570, g40645, g40663, g40727, g40776, g40947, g40953, g40957, g41131, g41161, g41215, g41217, g41306, g41511, g41552, g41636, g41646, g41652, g41698, g41730, g41773, g41901,
g41918, g41929, g41937, g42060, g42096, g42156, g42194, g42203, g42626, g4279, g42926, g43031, g43063, g43188, g43198, g43258, g43306, g43311, g43425, g43484, g43745, g44459, g44525, g44692, g44921,
g44962, g45169, g45184, g45188, g45255, g4532, g45378, g45383, g4554, g45772, g45813, g45926, g45944, g45952, g46016, g46033, g46080, g46148, g4640, g46424, g46553, g46759, g46951, g4703, g47050,
g47065, g47129, g47156, g47286, g47320, g47395, g47488, g47536, g47741, g47846, g47934, g47966, g47990, g48028, g48031, g48049, g48051, g4819, g4829, g4847, g48756, g48772, g48990, g49022, g49073,
g49155, g49180, g49271, g49301, g49302, g49324, g49378, g4943, g49456, g49477, g49514, g49521, g49523, g49657, g49938, g49939, g5004, g50334, g50354, g50480, g50510, g50557, g50571, g50585, g50665,
g50802, g50811, g50877, g50908, g51036, g51047, g51118, g5118, g51182, g51252, g51261, g51366, g51432, g51495, g51519, g51565, g51640, g51726, g51743, g52105, g52107, g52226, g52244, g5229, g52386,
g52531, g52690, g52852, g52872, g52898, g53044, g53072, g53075, g5319, g53235, g53387, g53389, g53653, g53696, g53874, g5390, g54026, g54114, g54151, g54302, g54416, g54431, g54563, g54645, g54669,
g54673, g54763, g54792, g54816, g5485, g5488, g54969, g5505, g55096, g5519, g55354, g5579, g55912, g56031, g56197, g56267, g564, g56423, g56551, g56668, g56686, g56691, g56706, g56790, g56856,
g56988, g57082, g57086, g57101, g57115, g57335, g57353, g57381, g57513, g57536, g57570, g57675, g57772, g57876, g5795, g58044, g58192, g5836, g58459, g58460, g58522, g58538, g58817, g58934, g58939,
g59066, g59159, g5917, g59187, g5919, g59218, g59290, g59379, g59490, g5953, g59636, g59839, g59873, g59902, g59925, g59960, g60025, g60180, g60243, g60313, g60338, g60421, g60442, g60451, g605,
g60847, g60857, g61221, g61241, g61357, g61415, g61545, g61655, g61697, g61973, g62120, g62138, g62150, g62327, g62392, g6242, g62506, g6279, g6280, g62854, g62855, g62880, g62890, g62895, g62901,
g62934, g63063, g631, g63104, g63248, g63339, g63349, g63514, g63585, g63737, g63744, g63851, g63883, g63891, g63894, g64107, g64203, g64262, g64348, g64514, g64578, g64590, g64945, g65199, g653,
g65453, g65604, g65628, g65738, g65897, g65984, g65993, g66046, g66228, g66355, g66378, g66432, g66712, g66946, g67289, g67456, g67475, g67529, g67555, g67671, g6783, g67835, g67976, g67992, g68081,
g68220, g68263, g68920, g69239, g69513, g69590, g69592, g69706, g69735, g69786, g70192, g7036, g70553, g70684, g71217, g71344, g71500, g71524, g71591, g7174, g71890, g7219, g7223, g72519, g72572,
g72743, g72785, g7289, g72990, g73146, g73530, g73643, g7369, g73719, g7399, g7401, g74296, g74448, g7459, g74715, g74870, g7514, g75179, g75246, g7555, g75729, g75762, g76522, g7669, g7718,
g7724, g7791, g7845, g7900, g79047, g79048, g7921, g793, g79437, g79687, g8078, g8084, g8378, g8402, g8572, g8573, g8665, g8702, g874, g8777, g8812, g8830, g8915, g8957, g9017,
g9228, g9283, g9349, g9369, g948, g9719, g9720, g976, g9768, g9774, g9791, g9860, g9938, g9963, maker-scaffold00005-augustus-gene-0.28, maker-scaffold00019-snap-gene-2.16, maker-scaffold00070-snap-gene-1.54, maker-scaffold00081-snap-gene-0.29, maker-scaffold00084-augustus-gene-1.39, maker-scaffold00102-snap-gene-1.29, maker-scaffold00104-augustus-gene-0.31, maker-scaffold00105-snap-gene-1.41, maker-scaffold00121-snap-gene-0.28, maker-scaffold00146-augustus-gene-1.14, maker-scaffold00166-snap-gene-1.40,
maker-scaffold00180-augustus-gene-1.13, maker-scaffold00184-augustus-gene-0.35, maker-scaffold00218-snap-gene-0.38, maker-scaffold00234-snap-gene-1.21, maker-scaffold00240-augustus-gene-0.31, maker-scaffold00253-augustus-gene-0.36, maker-scaffold00289-snap-gene-1.22, maker-scaffold00302-augustus-gene-1.26, maker-scaffold00329-augustus-gene-1.22, maker-scaffold00330-snap-gene-1.25, maker-scaffold00345-snap-gene-1.11, maker-scaffold00371-snap-gene-0.27, maker-scaffold00389-snap-gene-0.22, maker-scaffold00392-augustus-gene-0.38, maker-scaffold00410-snap-gene-0.59, maker-scaffold00416-augustus-gene-0.26, maker-scaffold00436-augustus-gene-0.32, maker-scaffold00446-augustus-gene-0.28, maker-scaffold00449-augustus-gene-1.12, maker-scaffold00529-augustus-gene-0.24, maker-scaffold00543-augustus-gene-0.29, maker-scaffold00683-snap-gene-0.44, maker-scaffold00714-augustus-gene-0.36, maker-scaffold00729-snap-gene-0.50, maker-scaffold00747-snap-gene-0.55,
maker-scaffold00780-snap-gene-0.44, maker-scaffold00814-snap-gene-0.39, maker-scaffold00836-augustus-gene-0.29, maker-scaffold00862-augustus-gene-0.49, maker-scaffold00866-snap-gene-0.45, maker-scaffold00873-snap-gene-0.35, maker-scaffold00941-augustus-gene-0.28, maker-scaffold01009-augustus-gene-0.44, maker-scaffold01044-augustus-gene-0.23, maker-scaffold01073-snap-gene-0.35, maker-scaffold01110-snap-gene-0.33, maker-scaffold01149-augustus-gene-0.45, maker-scaffold01180-snap-gene-0.37, maker-scaffold01223-augustus-gene-0.26, maker-scaffold01260-augustus-gene-0.20, maker-scaffold01286-augustus-gene-0.15, maker-scaffold01323-snap-gene-0.36, maker-scaffold01329-snap-gene-0.24, maker-scaffold01344-augustus-gene-0.34, maker-scaffold01388-augustus-gene-0.37, maker-scaffold01404-augustus-gene-0.39, maker-scaffold01585-augustus-gene-0.22, maker-scaffold01595-augustus-gene-0.18, maker-scaffold01600-snap-gene-0.33, maker-scaffold01601-snap-gene-0.37,
maker-scaffold01610-augustus-gene-0.40, maker-scaffold01669-snap-gene-0.31, maker-scaffold01877-snap-gene-0.19, maker-scaffold01913-snap-gene-0.23, maker-scaffold01924-snap-gene-0.33, maker-scaffold01944-snap-gene-0.20, maker-scaffold01965-snap-gene-0.31, maker-scaffold02015-snap-gene-0.32, maker-scaffold02061-augustus-gene-0.23, maker-scaffold02074-snap-gene-0.30, maker-scaffold02085-snap-gene-0.24, maker-scaffold02183-snap-gene-0.9, maker-scaffold02226-snap-gene-0.32, maker-scaffold02272-snap-gene-0.44, maker-scaffold02274-snap-gene-0.15, maker-scaffold02281-snap-gene-0.24, maker-scaffold02416-augustus-gene-0.20, maker-scaffold02478-augustus-gene-0.27, maker-scaffold02535-snap-gene-0.28, maker-scaffold02586-augustus-gene-0.25, maker-scaffold02715-snap-gene-0.23, maker-scaffold02780-augustus-gene-0.25, maker-scaffold02802-augustus-gene-0.18, maker-scaffold02812-snap-gene-0.34, maker-scaffold02880-augustus-gene-0.23,
maker-scaffold02895-augustus-gene-0.22, maker-scaffold02911-augustus-gene-0.16, maker-scaffold03003-augustus-gene-0.20, maker-scaffold03080-augustus-gene-0.17, maker-scaffold03091-augustus-gene-0.21, maker-scaffold03097-snap-gene-0.29, maker-scaffold03201-augustus-gene-0.25, maker-scaffold03284-augustus-gene-0.19, maker-scaffold03319-augustus-gene-0.18, maker-scaffold03331-augustus-gene-0.17, maker-scaffold03362-snap-gene-0.16, maker-scaffold03395-snap-gene-0.9, maker-scaffold03403-snap-gene-0.29, maker-scaffold03433-snap-gene-0.25, maker-scaffold03436-snap-gene-0.18, maker-scaffold03510-snap-gene-0.13, maker-scaffold03526-augustus-gene-0.20, maker-scaffold03728-snap-gene-0.14, maker-scaffold03748-augustus-gene-0.13, maker-scaffold03764-augustus-gene-0.7, maker-scaffold03772-snap-gene-0.19, maker-scaffold03830-augustus-gene-0.16, maker-scaffold03836-snap-gene-0.10, maker-scaffold03840-snap-gene-0.21, maker-scaffold03853-snap-gene-0.26,
maker-scaffold03894-augustus-gene-0.10, maker-scaffold04079-snap-gene-0.20, maker-scaffold04134-snap-gene-0.16, maker-scaffold04183-augustus-gene-0.20, maker-scaffold04259-augustus-gene-0.16, maker-scaffold04269-snap-gene-0.27, maker-scaffold04384-augustus-gene-0.15, maker-scaffold04409-augustus-gene-0.11, maker-scaffold04409-snap-gene-0.13, maker-scaffold04419-augustus-gene-0.21, maker-scaffold04484-snap-gene-0.20, maker-scaffold04497-snap-gene-0.24, maker-scaffold04519-snap-gene-0.19, maker-scaffold04602-augustus-gene-0.19, maker-scaffold04607-augustus-gene-0.13, maker-scaffold04612-augustus-gene-0.7, maker-scaffold04667-augustus-gene-0.18, maker-scaffold04790-snap-gene-0.21, maker-scaffold04900-augustus-gene-0.33, maker-scaffold04950-augustus-gene-0.15, maker-scaffold05020-augustus-gene-0.18, maker-scaffold05180-augustus-gene-0.9, maker-scaffold05186-snap-gene-0.19, maker-scaffold05238-augustus-gene-0.8, maker-scaffold05333-snap-gene-0.22,
maker-scaffold05364-augustus-gene-0.7, maker-scaffold05555-snap-gene-0.18, maker-scaffold05632-augustus-gene-0.14, maker-scaffold05663-augustus-gene-0.16, maker-scaffold05820-snap-gene-0.13, maker-scaffold05932-snap-gene-0.7, maker-scaffold06009-snap-gene-0.15, maker-scaffold06019-augustus-gene-0.9, maker-scaffold06056-snap-gene-0.20, maker-scaffold06097-augustus-gene-0.5, maker-scaffold06157-snap-gene-0.11, maker-scaffold06365-snap-gene-0.31, maker-scaffold06407-augustus-gene-0.13, maker-scaffold06906-snap-gene-0.20, maker-scaffold06991-augustus-gene-0.12, maker-scaffold07049-snap-gene-0.17, maker-scaffold07229-snap-gene-0.10, maker-scaffold07232-augustus-gene-0.12, maker-scaffold07351-augustus-gene-0.17, maker-scaffold07394-augustus-gene-0.14, maker-scaffold07501-augustus-gene-0.11, maker-scaffold07581-snap-gene-0.5, maker-scaffold07601-augustus-gene-0.7, maker-scaffold07874-snap-gene-0.16, maker-scaffold08119-snap-gene-0.15,
maker-scaffold08279-snap-gene-0.14, maker-scaffold08327-augustus-gene-0.11, maker-scaffold08335-augustus-gene-0.12, maker-scaffold08388-snap-gene-0.13, maker-scaffold08469-snap-gene-0.12, maker-scaffold08873-snap-gene-0.13, maker-scaffold09053-augustus-gene-0.9, maker-scaffold09056-augustus-gene-0.9, maker-scaffold09110-augustus-gene-0.7, maker-scaffold09248-augustus-gene-0.7, maker-scaffold09298-snap-gene-0.11, maker-scaffold09386-augustus-gene-0.8, maker-scaffold09508-snap-gene-0.10, maker-scaffold10034-augustus-gene-0.16, maker-scaffold10129-snap-gene-0.4, maker-scaffold10165-snap-gene-0.8, maker-scaffold10244-snap-gene-0.11, maker-scaffold10328-snap-gene-0.11, maker-scaffold10377-augustus-gene-0.9, maker-scaffold10617-snap-gene-0.8, maker-scaffold10737-snap-gene-0.9, maker-scaffold11265-snap-gene-0.10, maker-scaffold11591-augustus-gene-0.11, maker-scaffold11644-augustus-gene-0.7, maker-scaffold11820-snap-gene-0.11,
maker-scaffold11904-augustus-gene-0.4, maker-scaffold12029-snap-gene-0.5, maker-scaffold12392-snap-gene-0.7, maker-scaffold12574-snap-gene-0.6, maker-scaffold12576-augustus-gene-0.7, maker-scaffold12646-snap-gene-0.13, maker-scaffold12646-snap-gene-0.14, maker-scaffold12804-snap-gene-0.9, maker-scaffold12872-snap-gene-0.3, maker-scaffold13217-augustus-gene-0.5, maker-scaffold13281-augustus-gene-0.8, maker-scaffold13347-snap-gene-0.3, maker-scaffold13386-snap-gene-0.5, maker-scaffold13634-augustus-gene-0.6, maker-scaffold14331-augustus-gene-0.3, maker-scaffold14512-snap-gene-0.10, maker-scaffold14644-augustus-gene-0.11, maker-scaffold14873-snap-gene-0.5, maker-scaffold15093-snap-gene-0.6, maker-scaffold15425-augustus-gene-0.4, maker-scaffold15935-augustus-gene-0.4, maker-scaffold16083-augustus-gene-0.4, maker-scaffold16348-snap-gene-0.5, maker-scaffold16544-snap-gene-0.3, maker-scaffold16864-augustus-gene-0.8,
maker-scaffold16930-snap-gene-0.3, maker-scaffold17251-snap-gene-0.3, maker-scaffold17995-augustus-gene-0.0, maker-scaffold18179-snap-gene-0.7, maker-scaffold19345-augustus-gene-0.3, maker-scaffold19423-augustus-gene-0.3, maker-scaffold19471-augustus-gene-0.4, maker-scaffold19723-snap-gene-0.5, maker-scaffold20271-snap-gene-0.2, maker-scaffold20381-snap-gene-0.2, maker-scaffold21213-snap-gene-0.2, maker-scaffold21615-snap-gene-0.6, maker-scaffold22854-augustus-gene-0.0, maker-scaffold23632-augustus-gene-0.4, maker-scaffold25577-snap-gene-0.5, maker-scaffold26623-snap-gene-0.4, maker-scaffold27772-augustus-gene-0.0, maker-scaffold29703-augustus-gene-0.2, maker-scaffold30222-snap-gene-0.0, maker-scaffold31543-snap-gene-0.6, maker-scaffold38439-augustus-gene-0.1, snap_masked-scaffold00217-abinit-gene-1.16, snap_masked-scaffold00365-abinit-gene-0.36, snap_masked-scaffold00387-abinit-gene-0.17, snap_masked-scaffold00663-abinit-gene-0.34,
snap_masked-scaffold00665-abinit-gene-0.14, snap_masked-scaffold02268-abinit-gene-0.13, snap_masked-scaffold02876-abinit-gene-0.11, snap_masked-scaffold04100-abinit-gene-0.10, snap_masked-scaffold04134-abinit-gene-0.8, snap_masked-scaffold04883-abinit-gene-0.10, snap_masked-scaffold05128-abinit-gene-0.13, snap_masked-scaffold05306-abinit-gene-0.8, snap_masked-scaffold05834-abinit-gene-0.16, snap_masked-scaffold07346-abinit-gene-0.8, snap_masked-scaffold08168-abinit-gene-0.7, snap_masked-scaffold09152-abinit-gene-0.11, snap_masked-scaffold09189-abinit-gene-0.11, snap_masked-scaffold10806-abinit-gene-0.2, snap_masked-scaffold13046-abinit-gene-0.1, snap_masked-scaffold13046-abinit-gene-0.3, snap_masked-scaffold13401-abinit-gene-0.4, snap_masked-scaffold15767-abinit-gene-0.4, snap_masked-scaffold16067-abinit-gene-0.9, snap_masked-scaffold17128-abinit-gene-0.4, snap_masked-scaffold17575-abinit-gene-0.5, snap_masked-scaffold18395-abinit-gene-0.1, snap_masked-scaffold21616-abinit-gene-0.2, snap_masked-scaffold23593-abinit-gene-0.1, snap_masked-scaffold25078-abinit-gene-0.2,
snap_masked-scaffold36253-abinit-gene-0.1

Regulon: maker-scaffold01520-snap-gene-0.25 targets
